Staphylococcus aureus 31b_MRSA
==============================

Carbohydrate-active enzymes of this genome, by CAZy family (locus or protein name [GenBank protein]).
Taxonomy ID: 1280
Lineage: cellular organisms; Bacteria; Bacillati; Bacillota; Bacilli; Caryophanales; Staphylococcaceae; Staphylococcus
Glycoside Hydrolases (GH) in 14 proteins; GlycosylTransferases (GT) in 22 proteins; Polysaccharide Lyases (PL) in 1 proteins; Carbohydrate Esterases (CE) in 2 proteins; Carbohydrate-Binding Modules (CBM) in 5 proteins

GH1
  RM30_01375 [AJC30445.1]
  RM30_11820 [AJC32418.1]
GH13
  RM30_02390 [AJC30641.1]
  RM30_07935 [AJC31712.1]
GH32
  RM30_10945 [AJC32260.1]
GH73
  RM30_05120 [AJC31165.1]
  RM30_09380 [AJC31995.1]
  RM30_12440 [AJC32539.1]
  RM30_14320 [AJC32903.1]
GH170
  RM30_01000 [AJC30372.1]
GHnc
  RM30_07585 [AJC31646.1]
  RM30_10570 [AJC32186.1]
  RM30_11275 [AJC32319.1]
  RM30_13890 [AJC32821.1]
GT2
  RM30_01335 [AJC30437.1]
  RM30_03345 [AJC30818.1]
  RM30_03685 [AJC30885.1]
  RM30_13860 [AJC32815.1]
  RM30_14430 [AJC32925.1]
GT4
  RM30_00680 [AJC30311.1]
  RM30_00835 [AJC30340.1]
  RM30_00850 [AJC30343.1]
  RM30_02920 [AJC30735.1]
  RM30_02925 [AJC30736.1]
  RM30_05030 [AJC31147.1]
  RM30_07340 [AJC31599.1]
  RM30_14340 [AJC32907.1]
GT8
  RM30_14335 [AJC32906.1]
GT26
  RM30_03325 [AJC30814.1]
GT28
  RM30_04920 [AJC31127.1]
  RM30_07125 [AJC31557.1]
GT51
  RM30_07300 [AJC31591.1]
  RM30_09135 [AJC31947.1]
  RM30_10120 [AJC32098.1]
GT119
  RM30_05435 [AJC31228.1]
  RM30_11205 [AJC32306.1]
PL8
  RM30_11895 [AJC32431.1]
CE4
  RM30_14440 [AJC32927.1]
CE9
  RM30_03670 [AJC30882.1]
CBM50
  RM30_00575 [AJC30290.1]
  RM30_03970 [AJC30939.1]
  RM30_06155 [AJC31368.1]
CBM50+CBM50
  RM30_03475 [AJC30844.1]
CBM50+CBM50+CBM50
  RM30_02335 [AJC30631.1]